Biosynthesis of various plant secondary metabolites - Coenobita brevimanus (land hermit crab)
KEGG pathway cbrm00999
Organism: Coenobita brevimanus (land hermit crab)
Genes are placed on KEGG's reference pathway by orthology. The organism may not use every step.
Only part of this genome's gene assignments is listed here.
Class: Metabolism > Biosynthesis of other secondary metabolites

Reactions
* L-Methionine => S-Adenosyl-L-methionine. Orthophosphate + Diphosphate + S-Adenosyl-L-methionine <=> ATP + L-Methionine + H2O (R00177, EC 2.5.1.6). Catalysed by S-adenosylmethionine synthetase: Sam-S (145407180).
